Arginine biosynthesis in Crossiella CA-258035

Genome GCF_030064675.1 (Actinomycetota); 12 of 12 orthologous groups present.

- ArgA, N-acetylglutamate synthase (COG1246; EC 2.3.1.1): N8J89_RS18005 (WP_283665517.1, 153 aa), N8J89_RS30260 (WP_283660404.1, 309 aa), N8J89_RS33005 (WP_252480777.1, 176 aa), N8J89_RS34515 (WP_283661137.1, 166 aa)
- ArgJ, Glutamate N-acetyltransferase (ornithine transacetylase) (COG1364; EC 2.3.1.1;EC 2.3.1.35): N8J89_RS11935 (WP_283664398.1, 398 aa)
- ArgB, N-acetylglutamate kinase (COG0548; EC 2.7.2.8): N8J89_RS11940 (WP_283664399.1, 305 aa)
- ArgC, N-acetyl-gamma-glutamylphosphate reductase (COG0002; EC 1.2.1.38): N8J89_RS11930 (WP_283664397.1, 343 aa)
- ArgD, Acetylornithine aminotransferase (COG0160; EC 2.6.1.11): N8J89_RS05675 (WP_283663299.1, 421 aa), N8J89_RS15310 (WP_283665012.1, 429 aa), N8J89_RS19415 (WP_283665787.1, 442 aa), N8J89_RS27990 (WP_283659992.1, 432 aa), N8J89_RS30820 (WP_283660505.1, 457 aa), N8J89_RS32495 (WP_283660803.1, 462 aa), N8J89_RS37190 (WP_283661604.1, 446 aa)
- ArgD, Acetylornithine aminotransferase (COG4992; EC 2.6.1.11;EC 2.6.1.17): N8J89_RS11150 (WP_283664255.1, 413 aa), N8J89_RS11945 (WP_283664400.1, 405 aa), N8J89_RS30585 (WP_283660460.1, 417 aa)
- ArgE, Acetylornithine deacetylase (COG0624; EC 3.5.1.16): N8J89_RS05140 (WP_283663200.1, 400 aa), N8J89_RS13845 (WP_283664751.1, 450 aa), N8J89_RS14915 (WP_283666166.1, 362 aa), N8J89_RS17845 (WP_283665486.1, 418 aa), N8J89_RS20735 (WP_283666034.1, 443 aa), N8J89_RS36155 (WP_283661426.1, 263 aa), N8J89_RS36830 (WP_283661537.1, 359 aa), N8J89_RS41105 (WP_283666377.1, 477 aa)
- CarA, Carbamoylphosphate synthase small subunit (COG0505; EC 6.3.5.5): N8J89_RS28570 (WP_283660095.1, 376 aa)
- CarB, Carbamoylphosphate synthase large subunit (COG0458; EC 6.3.5.5): N8J89_RS28565 (WP_283660094.1, 1100 aa)
- ArgF, Ornithine carbamoyltransferase (COG0078; EC 2.1.3.3): N8J89_RS11950 (WP_283664401.1, 309 aa), N8J89_RS15315 (WP_283665013.1, 306 aa)
- ArgG, Argininosuccinate synthase (COG0137; EC 6.3.4.5): N8J89_RS11960 (WP_283664403.1, 291 aa), N8J89_RS25000 (WP_283659443.1, 482 aa)
- ArgH, Argininosuccinate lyase (COG0165; EC 4.3.2.1): N8J89_RS11965 (WP_283664404.1, 472 aa)
